A KEGG organism pathway
Organism: Clostridium carboxidivorans (Prokaryotes > Bacteria > Clostridia > Clostridium)
The steps and any description are KEGG's general ones. This genome's genes are matched to them by orthology.

## Interactions and regulation (reference wiring, genes placed by orthology)
* Key: -> activation, -| inhibition, => induced expression, =| repressed expression, --- binding, -+- dissociation, ..> indirect effect, -/- lost interaction, ... state change.
* beta-Lactam antibiotics -| Ccar_17170 [mrcA]; Ccar_15980 [mrdA]/Ccar_15985 [mrdA]/Ccar_15990 [mrdA]; the complex of Ccar_05180 [acrB] group (Ccar_05180 [acrB], Ccar_06315 [acrB], Ccar_08865 [acrB], Ccar_11890 [acrB], Ccar_12275 [acrB]) + Ccar_01185 [acrA] group (Ccar_01185 [acrA], Ccar_05185 [acrA], Ccar_06320 [acrA], Ccar_08870 [acrA], Ccar_11885 [acrA], Ccar_12280 [acrA], Ccar_12605 [acrA])
* beta-Lactam antibiotics -> Ccar_17515 [oppA]/Ccar_18445 [oppA] (indirect effect)
* beta-Lactam antibiotics -> Ccar_04155 [blaR1]/Ccar_06195 [blaR1]/Ccar_13540 [blaR1]
* Ccar_04155 [blaR1]/Ccar_06195 [blaR1]/Ccar_13540 [blaR1] -| Ccar_04160 [blaI]/Ccar_06190 [blaI]/Ccar_13545 [blaI]

## Genes
* Ccar_17515: peptide ABC transporter substrate-binding protein [K15580]
* Ccar_18445: peptide ABC transporter substrate-binding protein [K15580]
* Ccar_04155: peptidase M56 [K02172]
* Ccar_06195: hypothetical protein [K02172]
* Ccar_13540: peptidase M56 [K02172]
* Ccar_04160: CopY family transcriptional regulator [K02171]
* Ccar_06190: beta-lactamase [K02171]
* Ccar_13545: beta-lactamase [K02171]
* Ccar_01185: RND transporter [K03585]
* Ccar_05185: RND transporter [K03585]
* Ccar_06320: RND transporter [K03585]
* Ccar_08870: RND transporter [K03585]
* Ccar_11885: RND transporter [K03585]
* Ccar_12280: RND family efflux transporter, MFP subunit [K03585]
* Ccar_12605: RND family efflux transporter, MFP subunit [K03585]
* Ccar_05180: transporter [K18138]
* Ccar_06315: transporter [K18138]
* Ccar_08865: acriflavin resistance protein [K18138]
* Ccar_11890: multidrug ABC transporter [K18138]
* Ccar_12275: transporter [K18138]
* Ccar_17170: peptidase [K05366; EC 2.4.99.28, 3.4.16.4]
* Ccar_15980: penicillin-binding protein [K05515; EC 3.4.16.4]
* Ccar_15985: penicillin-binding protein [K05515; EC 3.4.16.4]
* Ccar_15990: penicillin-binding protein [K05515; EC 3.4.16.4]

Name of this pathway: beta-Lactam resistance - Clostridium carboxidivorans
KEGG pathway cck01501
Class: Human Diseases > Drug resistance: antimicrobial

The beta-lactam antibiotics are the most widely used group of antibiotics, which exert their effect by interfering with the structural crosslinking of peptidoglycans in bacterial cell walls. Over the past decades, a rapid increase in the number of beta-lactam-resistant clinical isolates is observed. Bacterial resistance to beta-lactam antibiotics can be achieved by any of the following strategies: producing inactivating enzymes called beta-lactamases, altering the beta-lactam targets of penicillin-binding proteins (PBPs), reducing transport of beta-lactams into the periplasmic space via changes in porins, and using the mechanisms for exclusion of beta-lactams by way of efflux pumps. Resistance may result from intrinsic properties of organisms, through gene mutations, and through plasmid- and transposon-specified genes.
